Organism: Aspergillus tanneri. Proteins placed by automatic annotation (unreviewed entries).

Sub-pathway: thiamine diphosphate from thiamine
Step 1 of 1: thiamine diphosphokinase (EC 2.7.6.2). Genes: EYZ11_013344 (A0A4S3J3B8)
  thiamine + ATP = thiamine diphosphate + AMP + H(+) [RHEA:11576]

Sub-pathway: thiamine phosphate from 4-amino-2-methyl-5-diphosphomethylpyrimidine and 4-methyl-5-(2-phosphoethyl)-thiazole
Step 1 of 1: thiamine phosphate synthase (EC 2.5.1.3); hydroxyethylthiazole kinase (EC 2.7.1.50). Genes: EYZ11_011374 (A0A4S3J2X3)
  2-[(2R,5Z)-2-carboxy-4-methylthiazol-5(2H)-ylidene]ethyl phosphate + 4-amino-2-methyl-5-(diphosphooxymethyl)pyrimidine + 2 H(+) = thiamine phosphate + CO2 + diphosphate [RHEA:47844]
  4-methyl-5-(2-phosphooxyethyl)-thiazole + 4-amino-2-methyl-5-(diphosphooxymethyl)pyrimidine + H(+) = thiamine phosphate + diphosphate [RHEA:22328]
  2-(2-carboxy-4-methylthiazol-5-yl)ethyl phosphate + 4-amino-2-methyl-5-(diphosphooxymethyl)pyrimidine + 2 H(+) = thiamine phosphate + CO2 + diphosphate [RHEA:47848]
  5-(2-hydroxyethyl)-4-methylthiazole + ATP = 4-methyl-5-(2-phosphooxyethyl)-thiazole + ADP + H(+) [RHEA:24212]

Not placed at a step:
Member. Genes: EYZ11_001095 (A0A4S3JVM3)
  N(6)-(pyridoxal phosphate)-L-lysyl-[4-amino-5-hydroxymethyl-2-methylpyrimidine phosphate synthase] + L-histidyl-[4-amino-5-hydroxymethyl-2-methylpyrimidine phosphate synthase] + 2 Fe(3+) + 4 H2O = L-lysyl-[4-amino-5-hydroxymethyl-2-methylpyrimidine phosphate synthase] + (2S)-2-amino-5-hydroxy-4-oxopentanoyl-[4-amino-5-hydroxymethyl-2-methylpyrimidine phosphate synthase] + 4-amino-2-methyl-5-(phosphooxymethyl)pyrimidine + 3-oxopropanoate + 2 Fe(2+) + 2 H(+) [RHEA:65756]

Pathway: thiamine diphosphate biosynthesis (cofactor biosynthesis) in Aspergillus tanneri.
